MapMan bin: Cell wall organisation > hemicellulose > xylan > biosynthesis > xylosyltransferase activities > xylosyltransferase (IRX9)
Species: Utricularia gibba
Database: MapMan bin assignment (PLAZA 5.0)
Identifier: 21.2.2.1.3.1
Parent bin: Cell wall organisation > hemicellulose > xylan > biosynthesis > xylosyltransferase activities

Genes assigned to this bin (4):
unitig_748.g7502, unitig_22.g5084, unitig_37.g13068, unitig_88.g27692
